A KEGG organism pathway
Organism: Malassezia sympodialis (Eukaryotes > Fungi > Basidiomycetes > Malasseziomycetes)
Projected from a reference pathway through KEGG orthologs, so not all of it need apply to this organism.

## Interactions and regulation (reference wiring, genes placed by orthology)
* Key: -> activation, -| inhibition, => induced expression, =| repressed expression, --- binding, -+- dissociation, ..> indirect effect, -/- lost interaction, ... state change.
* MSY001_2133 [iscS] -> MSY001_3333 [TST]

## Genes
* MSY001_2133: uncharacterized protein [K04487; EC 2.8.1.7]
* MSY001_3333: uncharacterized protein [K01011; EC 2.8.1.1, 2.8.1.2]
* MSY001_3262: uncharacterized protein [K14168; EC 2.7.7.-]
* Mala_s_5 (MSY001_2163): allergen [K14171; EC 1.11.1.24]

The pathway described above: Sulfur relay system - Malassezia sympodialis
KEGG pathway msym04122
Class: Genetic Information Processing > Folding, sorting and degradation

Ubiquitin and ubiquitin-like proteins (Ubls) are signalling messengers that control many cellular functions, such as cell proliferation, apoptosis, and DNA repair. It is suggested that Ub-protein modification evolved from prokaryotic sulfurtransfer systems. Molybdenum cofactor (Moco) and thiamin are sulfur-containing cofactors whose biosynthesis includes a key sulfur transfer step that uses unique sulfur carrier proteins, MoaD and ThiS. Ubiquitin, MoaD, and ThiS are all structurally related proteins whose C-termini are activated through adenylation by homologous E1-like enzymes. s2T biosynthesis may share similar chemistry with Moco and thiamin synthesis. In Saccharomyces cerevisiae, Urm1 and Uba4 function as part of a ubl protein conjugation system, though they have sequence homology to bacterial sulfur-transfer enzymes and the ability to function in sulfur transfer.
